Organism: Cercocebus atys. Proteins placed by automatic annotation (unreviewed entries).

Sub-pathway: isopentenyl diphosphate from (R)-mevalonate
Step 1 of 3: mevalonate kinase (EC 2.7.1.36). Genes: ENSCATG00000009610.1 (A0A2K5KNC6)
  (R)-mevalonate + ATP = (R)-5-phosphomevalonate + ADP + H(+) [RHEA:17065]
Step 2 of 3: phosphomevalonate kinase (EC 2.7.4.2). Genes: ENSCATG00000043628.1 (A0A2K5NX13)
  (R)-5-phosphomevalonate + ATP = (R)-5-diphosphomevalonate + ADP [RHEA:16341]

Pathway: isopentenyl diphosphate biosynthesis via mevalonate pathway (isoprenoid biosynthesis) in Cercocebus atys.
